MapMan bin: protein > synthesis > ribosomal protein > prokaryotic > unknown organellar > 30S subunit > S17
Species: Physcomitrium patens
Database: MapMan bin assignment (MapMan 3, cosmoss V1.6)
Identifier: 29.2.1.1.3.1.17
Parent bin: protein > synthesis > ribosomal protein > prokaryotic > unknown organellar > 30S subunit

Genes assigned to this bin (1):
- Pp1s163_18V6.1
